L-valine biosynthesis in Bartonella henselae str. Houston-1

Class: Amino-acid biosynthesis. Proteins placed by automatic annotation (unreviewed entries).

Sub-pathway: L-valine from pyruvate
Step 1 of 4: acetolactate synthase (EC 2.2.1.6). Genes: ilvB (BH10920, A0A0H3M627)
  2 pyruvate + H(+) = (2S)-2-acetolactate + CO2 [RHEA:25249]
Step 4 of 4: branched-chain-amino-acid transaminase (EC 2.6.1.42). Genes: ilvE (BH10010, A0A0H3LX13)
  L-valine + 2-oxoglutarate = 3-methyl-2-oxobutanoate + L-glutamate [RHEA:24813]
  L-isoleucine + 2-oxoglutarate = (S)-3-methyl-2-oxopentanoate + L-glutamate [RHEA:24801]
  L-leucine + 2-oxoglutarate = 4-methyl-2-oxopentanoate + L-glutamate [RHEA:18321]
